A KEGG organism pathway
Organism: Hypericibacter terrae (Prokaryotes > Bacteria > Alphaproteobacteria > Hypericibacter)
Derived from the reference map by orthology, which does not show that the pathway is active here.

Reactions
- 2-Hydroxy-2,4-pentadienoate => 4-Hydroxy-2-oxopentanoate. 2-Hydroxy-2,4-pentadienoate + H2O <=> 4-Hydroxy-2-oxopentanoate (R02601, EC 4.2.1.80). Catalysed by 2-keto-4-pentenoate hydratase: FRZ44_45890.
- 2-Hydroxymuconate <=> gamma-Oxalocrotonate (R03966, EC 5.3.2.6). Catalysed by 4-oxalocrotonate tautomerase: FRZ44_30540.

The pathway described above: Dioxin degradation - Hypericibacter terrae
KEGG pathway htq00621
Class: Metabolism > Xenobiotics biodegradation and metabolism
